Carbohydrate-active enzymes of one genome, by CAZy family (locus or protein name [GenBank protein]).
Glycoside Hydrolases (GH) in 40 proteins; GlycosylTransferases (GT) in 54 proteins; Carbohydrate Esterases (CE) in 18 proteins; Carbohydrate-Binding Modules (CBM) in 5 proteins

GH3 (2): CKJ58_23780 [ASX02642.1]; CKJ58_24165 [ASX02711.1]
GH5 (2): CKJ58_10375 [ASX03146.1]; CKJ58_02000 [ASW98822.1]
GH6 (1): CKJ58_01975 [ASW98818.1]
GH13 (4): CKJ58_12995 [ASX00730.1]; CKJ58_24695 (TreS) [ASX03411.1]; CKJ58_08240 [ASW99912.1]; CKJ58_14855 (TreY) [ASX01069.1]
GH15 (2): CKJ58_08630 [ASX03119.1]; CKJ58_14275 [ASX00964.1]
GH16 (2): CKJ58_12520 [ASX00644.1]; CKJ58_23395 [ASX02577.1]
GH38 (1): CKJ58_21725 [ASX02289.1]
GH57 (1): CKJ58_18285 [ASX01679.1]
GH65 (1): CKJ58_20855 [ASX02124.1]
GH76 (1): CKJ58_23130 [ASX02533.1]
GH77 (1): CKJ58_13435 (MalQ) [ASX00812.1]
GH92 (1): CKJ58_21915 [ASX02320.1]
GH172 (1): CKJ58_02175 [ASW98853.1]
GH178 (1): CKJ58_12485 [ASX00639.1]
GH183 (3): CKJ58_05135 [ASW99377.1]; CKJ58_02315 [ASW98876.1]; CKJ58_01995 [ASW98821.1]
GHnc (12): CKJ58_12900 [ASX00712.1]; CKJ58_25500 [ASX02945.1]; CKJ58_06950 [ASW99690.1]; CKJ58_03520 [ASW99093.1]; CKJ58_26285 [ASX03604.1]; CKJ58_17960 [ASX01620.1]; CKJ58_04925 [ASW99338.1]; CKJ58_05915 [ASX03065.1]; CKJ58_08355 [ASW99930.1]; CKJ58_07995 [ASW99872.1]; CKJ58_12140 [ASX00576.1]; CKJ58_12470 [ASX00636.1]
GT1 (9): CKJ58_15150 [ASX01123.1]; CKJ58_15170 [ASX01126.1]; CKJ58_05730 (fragment) [ASW99479.1]; CKJ58_17075 [ASX03261.1]; CKJ58_15175 [ASX01127.1]; CKJ58_18390 [ASX01699.1]; CKJ58_05735 (fragment) [ASW99480.1]; CKJ58_12435 [ASX00631.1]; CKJ58_06240 [ASW99567.1]
GT2 (10): CKJ58_22170 [ASX02363.1]; CKJ58_21535 (MftF) [ASX02252.1]; CKJ58_20170 [ASX02005.1]; CKJ58_15125 [ASX01118.1]; CKJ58_01750 [ASW98779.1]; CKJ58_11785 [ASX00512.1]; CKJ58_02750 [ASW98949.1]; CKJ58_01605 [ASW98751.1]; CKJ58_15040 [ASX01104.1]; CKJ58_22895 [ASX02489.1]
GT4 (13): CKJ58_23925 [ASX02669.1]; CKJ58_10645 [ASX03150.1]; CKJ58_16395 [ASX01344.1]; CKJ58_12475 [ASX00637.1]; CKJ58_04330 [ASW99235.1]; CKJ58_09900 [ASX00209.1]; CKJ58_22055 [ASX02342.1]; CKJ58_19350 [ASX01857.1]; CKJ58_22460 (MshA) [ASX02417.1]; CKJ58_06890 [ASW99679.1]; CKJ58_05705 [ASW99474.1]; CKJ58_18290 [ASX03278.1]; CKJ58_15145 [ASX01122.1]
GT20 (1): CKJ58_03445 [ASW99078.1]
GT28 (1): CKJ58_10795 (MurG) [ASX00365.1]
GT35 (1): CKJ58_07495 [ASW99784.1]
GT39 (1): CKJ58_05650 [ASW99464.1]
GT51 (2): CKJ58_00350 [ASW98526.1]; CKJ58_02525 [ASW98914.1]
GT53 (3): CKJ58_01685 [ASW98766.1]; CKJ58_01690 [ASW98767.1]; CKJ58_01710 [ASW98771.1]
GT81 (1): CKJ58_06870 [ASW99675.1]
GT83 (2): CKJ58_14490 [ASX01003.1]; CKJ58_23390 [ASX03381.1]
GT85 (1): CKJ58_01715 [ASW98772.1]
GT87 (2): CKJ58_06630 (PimE) [ASX03083.1]; CKJ58_10680 (fragment) [ASX00344.1]
GT89 (1): CKJ58_01620 [ASW98754.1]
GT119 (2): CKJ58_10790 (FtsW) [ASX00364.1]; CKJ58_00110 [ASW98485.1]
GTnc (2): CKJ58_16770 [ASX01406.1]; CKJ58_05740 [ASX03062.1]
GTnc+GT4 (1): CKJ58_05745 [ASW99481.1]
CE1 (4): CKJ58_01625 [ASW98755.1]; CKJ58_24680 [ASX02803.1]; CKJ58_01630 [ASX03001.1]; CKJ58_12890 [ASX00711.1]
CE4 (1): CKJ58_06205 [ASW99560.1]
CE5 (10): CKJ58_21110 [ASX02173.1]; CKJ58_24880 [ASX02835.1]; CKJ58_12250 [ASX00597.1]; CKJ58_12380 [ASX00622.1]; CKJ58_12225 [ASX00593.1]; CKJ58_20465 [ASX02053.1]; CKJ58_10105 [ASX00244.1]; CKJ58_12495 [ASX00641.1]; CKJ58_02205 [ASW98858.1]; CKJ58_21105 [ASX02172.1]
CE9 (1): CKJ58_20590 (NagA) [ASX02076.1]
CE14 (2): CKJ58_06685 (MshB) [ASW99643.1]; CKJ58_06145 (McA) [ASW99550.1]
CBM2 (1): CKJ58_12180 [ASX00584.1]
CBM48+GH13 (4): CKJ58_14850 (GlgX) [ASX01068.1]; CKJ58_07485 [ASW99783.1]; CKJ58_19500 (GlgX) [ASX01887.1]; CKJ58_14860 (TreZ) [ASX01070.1]

Together, these records describe Mycobacterium intracellulare subsp. chimaera FLAC0070.